EMBL GEMs Sphaerochaeta pleomorpha str Grapes: Folate biosynthesis
Organism: Sphaerochaeta pleomorpha str Grapes
3 reactions and 2 genes.
The model file names no subsystems; reactions are grouped by the subsystem or pathway that their identifiers have in BiGG, VMH, KEGG or MetaCyc, so a group may be only a fragment of its pathway.

reaction | equation | compartment | EC | gene rule | PMID
DHNPA_1: Dihydroneopterin aldolase | Dihydroneopterin => Glycolaldehyde + 2 Amino 4 hydroxy 6 hydroxymethyl 7 8 dihydropteridine | cytosol | - | WP_014269669.1 | -
DHPS: Dihydropteroate synthase | 4-Aminobenzoate + 2 Amino 4 hydroxy 6 hydroxymethyl 7 8 dihydropteridine => Dihydropteroate + H2O | cytosol | - | WP_041385010.1 | -
PABB | Chorismate + Ammonium => 4-amino-4-deoxychorismate + H2O | cytosol | 2.6.1.85 | - | -

Genes: WP_014269669.1, WP_041385010.1